A KEGG organism pathway
Organism: Osmerus eperlanus (European smelt) (Eukaryotes > Animals > Fishes > other Teleostei)
The steps and any description are KEGG's general ones. This genome's genes are matched to them by orthology.

Interactions and regulation (reference wiring, genes placed by orthology):
  pex1 is linked to pex6 (relation type not given).
  pex6 is linked to pex26 (relation type not given).
  pex7 is linked to pex5la/pex5/pex5lb (relation type not given).
  pex5la/pex5/pex5lb is linked to pex14 (relation type not given).
  pex13 is linked to pex14 (relation type not given).

Genes:
  134027751: isocitrate dehydrogenase [NADP], mitochondrial isoform X1 [K00031; EC 1.1.1.42]
  xdh (134007465): xanthine dehydrogenase/oxidase [K00106; EC 1.17.1.4, 1.17.3.2]
  acox1 (134008818): acyl-CoA oxidase [K00232; EC 1.3.3.6]
  acox3 (134009519): acyl-CoA oxidase [K00232; EC 1.3.3.6]
  ddo (134027116): D-aspartate oxidase [K00272; EC 1.4.3.1]
  134012175: D-amino-acid oxidase [K00273; EC 1.4.3.3]
  pipox (134029334): sarcosine oxidase / L-pipecolate oxidase [K00306; EC 1.5.3.1, 1.5.3.7]
  paox (134022321): N1-acetylpolyamine oxidase [K00308; EC 1.5.3.13]
  phyh (134037384): phytanoyl-CoA hydroxylase [K00477; EC 1.14.11.18]
  zgc:154046 (134012138): carnitine O-acetyltransferase [K00624; EC 2.3.1.7]
  crata (134033722): carnitine O-acetyltransferase [K00624; EC 2.3.1.7]
  cratb (134040687): carnitine O-acetyltransferase [K00624; EC 2.3.1.7]
  gnpat (134024932): glyceronephosphate O-acyltransferase [K00649; EC 2.3.1.42]
  134025116: bile acid-CoA:amino acid N-acyltransferase [K00659; EC 2.3.1.65, 3.1.2.27, 3.1.2.2]
  agps (134017819): alkyldihydroxyacetonephosphate synthase [K00803; EC 2.5.1.26]
  agxta (134011110): alanine-glyoxylate transaminase / serine-glyoxylate transaminase / serine-pyruvate transaminase [K00830; EC 2.6.1.44, 2.6.1.45, 2.6.1.51]
  agxtb (134036340): alanine-glyoxylate transaminase / serine-glyoxylate transaminase / serine-pyruvate transaminase [K00830; EC 2.6.1.44, 2.6.1.45, 2.6.1.51]
  mvk (134015218): mevalonate kinase [K00869; EC 2.7.1.36]
  mlycd (134021337): malonyl-CoA decarboxylase [K01578; EC 4.1.1.9]
  hmgcll1 (134021889): hydroxymethylglutaryl-CoA lyase [K01640; EC 4.1.3.4]
  hmgcl (134026837): hydroxymethylglutaryl-CoA lyase [K01640; EC 4.1.3.4]
  amacr (134033982): alpha-methylacyl-CoA racemase [K01796; EC 5.1.99.4]
  acsl2 (134011926): long-chain-fatty-acid---CoA ligase [K01897; EC 6.2.1.3]
  acsl4b (134013698): long-chain-fatty-acid---CoA ligase [K01897; EC 6.2.1.3]
  acsl6 (134013824): long-chain-fatty-acid---CoA ligase [K01897; EC 6.2.1.3]
  acsl3a (134028813): long-chain-fatty-acid---CoA ligase [K01897; EC 6.2.1.3]
  acsl5 (134031475): long-chain-fatty-acid---CoA ligase [K01897; EC 6.2.1.3]
  134032477: long-chain-fatty-acid---CoA ligase [K01897; EC 6.2.1.3]
  acsl4a (134032848): long-chain-fatty-acid---CoA ligase [K01897; EC 6.2.1.3]
  acsl1a (134034168): long-chain-fatty-acid---CoA ligase [K01897; EC 6.2.1.3]
  nudt12 (134015331): NAD+ diphosphatase [K03426; EC 3.6.1.22]
  nudt13 (134031351): NAD+ diphosphatase [K03426; EC 3.6.1.22]
  cat (134021691): catalase [K03781; EC 1.11.1.6]
  sod2 (134025269): superoxide dismutase, Fe-Mn family [K04564; EC 1.15.1.1]
  sod1 (134040115): superoxide dismutase, Cu-Zn family [K04565; EC 1.15.1.1]
  abcd1 (134019184): ATP-binding cassette, subfamily D (ALD), member 1 [K05675; EC 7.6.2.4]
  abcd2 (134037365): ATP-binding cassette, subfamily D (ALD), member 2 [K05676; EC 7.6.2.4]
  abcd3a (134034898): ATP-binding cassette, subfamily D (ALD), member 3 [K05677; EC 7.6.2.4]
  134036452: ATP-binding cassette, subfamily D (ALD), member 3 [K05677; EC 7.6.2.4]
  abcd4 (134025263): (RefSeq) ATP-binding cassette sub-family D member 4 isoform X1 [K05678; EC 7.6.2.8]
  pex2 (134035143): peroxin-2 [K06664; EC 2.3.2.27, 2.3.2.36]
  ehhadh (134017548): enoyl-CoA hydratase / 3-hydroxyacyl-CoA dehydrogenase / 3,2-trans-enoyl-CoA isomerase [K07514; EC 4.2.1.17, 1.1.1.35, 5.3.3.8]
  pecr (134036168): peroxisomal trans-2-enoyl-CoA reductase [K07753; EC 1.3.1.38]
  ephx2 (134007660): soluble epoxide hydrolase / lipid-phosphate phosphatase [K08726; EC 3.3.2.10, 3.1.3.76]
  zgc:101540 (134021621): solute carrier family 27 (fatty acid transporter), member 2 [K08746; EC 6.2.1.-, 6.2.1.3]
  134021622: solute carrier family 27 (fatty acid transporter), member 2 [K08746; EC 6.2.1.-, 6.2.1.3]
  zgc:158482 (134027786): solute carrier family 27 (fatty acid transporter), member 2 [K08746; EC 6.2.1.-, 6.2.1.3]
  134027937: solute carrier family 27 (fatty acid transporter), member 2 [K08746; EC 6.2.1.-, 6.2.1.3]
  134028170: solute carrier family 27 (fatty acid transporter), member 2 [K08746; EC 6.2.1.-, 6.2.1.3]
  scp2a (134035987): sterol carrier protein 2 [K08764; EC 2.3.1.176]
  dhrs4 (134009770): dehydrogenase/reductase SDR family member 4 [K11147; EC 1.1.-.-]
  prdx5 (134039851): peroxiredoxin 5 [K11187; EC 1.11.1.24]
  hao1 (134007503): (S)-2-hydroxy-acid oxidase [K11517; EC 1.1.3.15]
  hao2 (134017696): (S)-2-hydroxy-acid oxidase [K11517; EC 1.1.3.15]
  hacl1 (134024211): 2-hydroxyacyl-CoA lyase [K12261; EC 4.1.2.63]
  hsd17b4 (134015428): (3R)-3-hydroxyacyl-CoA dehydrogenase / 3a,7a,12a-trihydroxy-5b-cholest-24-enoyl-CoA hydratase / enoyl-CoA hydratase 2 [K12405; EC 1.1.1.-, 4.2.1.107, 4.2.1.119]
  decr2 (134030919): 2,4-dienoyl-CoA reductase [(3E)-enoyl-CoA-producing], peroxisomal [K13237; EC 1.3.1.124]
  nos2b (134029650): nitric-oxide synthase, inducible [K13241; EC 1.14.13.39]
  134031751: nitric-oxide synthase, inducible [K13241; EC 1.14.13.39]
  pmvk (134023099): phosphomevalonate kinase [K13273; EC 2.7.4.2]
  prdx2 (134009015): peroxiredoxin 1 [K13279; EC 1.11.1.24]
  prdx1 (134036773): peroxiredoxin 1 [K13279; EC 1.11.1.24]
  134023627: glutathione S-transferase kappa 1 [K13299; EC 2.5.1.18]
  pex16 (134028412): peroxin-16 [K13335]
  pex3 (134025009): (RefSeq) peroxisomal biogenesis factor 3 [K13336]
  pex19 (134036573): peroxin-19 [K13337]
  pex1 (134040677): (RefSeq) LOW QUALITY PROTEIN: peroxisome biogenesis factor 1 [K13338; EC 3.6.4.-]
  pex6 (134008596): (RefSeq) peroxisomal ATPase PEX6 isoform X1 [K13339; EC 3.6.4.-]
  pex26 (134037357): peroxin-26 [K13340]
  pex7 (134025014): peroxin-7 [K13341]
  pex5la (134011163): (RefSeq) PEX5-related protein isoform X1 [K13342]
  pex5 (134023549): (RefSeq) peroxisomal biogenesis factor 5 isoform X1 [K13342]
  pex5lb (134036854): (RefSeq) PEX5-related protein [K13342]
  pex14 (134019410): (RefSeq) peroxisomal membrane protein PEX14 [K13343]
  pex13 (134022165): peroxin-13 [K13344]
  pex12 (134039475): peroxin-12 [K13345]
  pex10 (134019125): peroxin-10 [K13346; EC 2.3.2.27]
  pxmp2 (134012196): peroxisomal membrane protein 2 [K13347]
  mpv17l2 (134010828): protein Mpv17 [K13348]
  mpv17 (134024568): protein Mpv17 [K13348]
  134008766: Mpv17-like protein [K13349]
  134013554: Mpv17-like protein [K13349]
  si:ch211-120k19.1 (134023995): Mpv17-like protein [K13349]
  pxmp4 (134025444): peroxisomal membrane protein 4 [K13350]
  pex11a (134021131): peroxin-11A [K13351]
  134016741: peroxin-11B [K13352]
  pex11b (134040932): peroxin-11B [K13352]
  pex11g (134011107): peroxin-11C [K13353]
  slc25a17l (134013221): solute carrier family 25 (peroxisomal adenine nucleotide transporter), member 17 [K13354]
  slc25a17 (134039411): solute carrier family 25 (peroxisomal adenine nucleotide transporter), member 17 [K13354]
  nudt19 (134028508): acyl-coenzyme A diphosphatase NUDT19, mitochondrial [K13355; EC 3.6.1.77]
  far1 (134021205): alcohol-forming fatty acyl-CoA reductase [K13356; EC 1.2.1.84]
  si:dkey-97m3.1 (134037430): alcohol-forming fatty acyl-CoA reductase [K13356; EC 1.2.1.84]
  nudt7 (134021695): peroxisomal coenzyme A diphosphatase NUDT7 [K17879; EC 3.6.1.77]

Name of this pathway: Peroxisome - Osmerus eperlanus (European smelt)
KEGG pathway oep04146
Class: Cellular Processes > Transport and catabolism
